# Lipid metabolism > glycerolipid biosynthesis > phosphatidate > endoplasmic reticulum phosphatidate biosynthesis > lysophosphatidate acyltransferase (LPAT)

Organism: Triticum aestivum
Source: MapMan bin assignment (PLAZA 5.0)

Genes assigned to this bin (6):
LOC123061531 LOC123102686 LOC123110863 LOC123119882 LOC123138900 LOC123182527

Identifier: 5.2.1.2.4
Parent bin: Lipid metabolism > glycerolipid biosynthesis > phosphatidate > endoplasmic reticulum phosphatidate biosynthesis
